4-amino-4-deoxy-alpha-L-arabinose undecaprenyl phosphate biosynthesis in Cedecea lapagei

Class: Glycolipid biosynthesis. Proteins placed by automatic annotation (unreviewed entries).

Sub-pathway: 4-amino-4-deoxy-alpha-L-arabinose undecaprenyl phosphate from UDP-4-deoxy-4-formamido-beta-L-arabinose and undecaprenyl phosphate
Step 1 of 2: undecaprenyl-phosphate 4-deoxy-4-formamido-L-arabinose transferase (EC 2.4.2.53). Genes: arnC (NCTC11466_02467, A0A3S4KUH7)
  UDP-4-deoxy-4-formamido-beta-L-arabinose + di-trans,octa-cis-undecaprenyl phosphate = 4-deoxy-4-formamido-alpha-L-arabinopyranosyl di-trans,octa-cis-undecaprenyl phosphate + UDP [RHEA:27722]
Step 2 of 2: 4-deoxy-4-formamido-L-arabinose-phosphoundecaprenol deformylase (EC 3.5.1.n3). Genes: arnD (NCTC11466_02465, A0A3S4JZQ5)
  4-deoxy-4-formamido-alpha-L-arabinopyranosyl di-trans,octa-cis-undecaprenyl phosphate + H2O = 4-amino-4-deoxy-alpha-L-arabinopyranosyl di-trans,octa-cis-undecaprenyl phosphate + formate [RHEA:27734]
